Organism: Helianthus annuus
Source: MapMan bin assignment (PLAZA 5.0)

Genes assigned to this bin (3):
- HanXRQChr05g0150641
- HanXRQChr02g0048731
- HanXRQChr05g0150651

MapMan bin: Cytoskeleton organisation > actin and tubulin folding > CCT chaperonin folding complex > subunit beta (CCT2)
Identifier: 20.3.1.2
Parent bin: Cytoskeleton organisation > actin and tubulin folding > CCT chaperonin folding complex
